Organism: Digitaria exilis
Source: MapMan bin assignment (PLAZA 5.0)

Genes assigned to this bin (5):
Dexi4A01G0007090, Dexi4B01G0007410, Dexi6A01G0013260, Dexi6B01G0011380, DexiUA01G0023980

MapMan bin: Amino acid metabolism > biosynthesis > glutamate family > glutamate-derived amino acids > arginine > carbamoyl phosphate synthetase heterodimer > large subunit
Identifier: 4.1.1.1.2.1.1
Parent bin: Amino acid metabolism > biosynthesis > glutamate family > glutamate-derived amino acids > arginine > carbamoyl phosphate synthetase heterodimer
